# Biotin metabolism - Ligilactobacillus salivarius CECT 5713
KEGG pathway lsi00780
Organism: Ligilactobacillus salivarius CECT 5713 (Prokaryotes > Bacteria > Bacilli > Ligilactobacillus)
The steps and any description are KEGG's general ones. This genome's genes are matched to them by orthology.
Class: Metabolism > Metabolism of cofactors and vitamins

Biotin (vitamin H or vitamin B7) is the essential cofactor of biotin-dependent carboxylases, such as pyruvate carboxylase and acetyl-CoA carboxylase. Mammals cannot synthesize biotin, while in bacteria, fungi, and plants it is synthesized from pimelate thioester through different pathways. In E. coli and many organisms, pimelate thioester is derived from malonyl-ACP. The pathway starts with the methylation to malonyl-ACP methyl ester, followed by the fatty acid chain elongation cycle to form pimeloyl-ACP methyl ester, which is then demethylated to form pimeloyl-ACP. Pimeloyl-ACP is converted to biotin through the final four steps in the biotin bicyclic ring assembly, which are conserved among biotin-producing organisms. In B. subtilis, biotin is derived from pimeloyl-ACP formed by oxidative cleavage of long-chain acyl-ACPs. Some bacteria synthesize biotin from pimeloyl-CoA derived from pimelate. Biotin is covalently attached to biotin-dependent carboxylase by biotin protein ligase, also known as holocarboxylase synthase in mammals, to form an active holocarboxylase. After degradation of the biotinylated carboxylase into biocytin, it is further degraded by biotinidase to release free biotin, which is recycled in holocarboxylase synthesis. Biotin is catabolized by beta-oxidation of the valeric acid side chain or oxidation of sulfur in the heterocyclic ring.

## Pimeloyl-ACP biosynthesis, BioC-BioH pathway, malonyl-ACP => pimeloyl-ACP (module M00572, partly present)
1. Malonyl-[acyl-carrier protein] => Malonyl-[acp] methyl ester. Reaction R09543. No gene is listed for this step.
2. Malonyl-[acp] methyl ester => 3-Ketoglutaryl-[acp] methyl ester. Malonyl-[acp] methyl ester + Malonyl-[acyl-carrier protein] <=> 3-Ketoglutaryl-[acp] methyl ester + CO2 + Acyl-carrier protein (R10115, EC 2.3.1.179). Catalysed by 3-oxoacyl-[acyl-carrier-protein] synthase II: fabB (HN6_00424).
3. 3-Ketoglutaryl-[acp] methyl ester => 3-Hydroxyglutaryl-[acp] methyl ester. 3-Ketoglutaryl-[acp] methyl ester + NADPH + H+ <=> 3-Hydroxyglutaryl-[acp] methyl ester + NADP+ (R10116, EC 1.1.1.100). Catalysed by 3-oxoacyl-[acyl-carrier protein] reductase: fabG (HN6_00423), fabG (HN6_00935), HN6_01224.
4. 3-Hydroxyglutaryl-[acp] methyl ester => Enoylglutaryl-[acp] methyl ester. 3-Hydroxyglutaryl-[acp] methyl ester <=> Enoylglutaryl-[acp] methyl ester + H2O (R10117, EC 4.2.1.59). Catalysed by 3-hydroxyacyl-[acyl-carrier-protein] dehydratase: fabA (HN6_00420).
5. Enoylglutaryl-[acp] methyl ester => Glutaryl-[acp] methyl ester. Enoylglutaryl-[acp] methyl ester + NADPH + H+ <=> Glutaryl-[acp] methyl ester + NADP+ (R10118, EC 1.3.1.10). Catalysed by enoyl-[acyl-carrier protein] reductase I: fabI (HN6_00428).
6. Glutaryl-[acp] methyl ester => 3-Ketopimeloyl-[acp] methyl ester. Glutaryl-[acp] methyl ester + Malonyl-[acyl-carrier protein] <=> 3-Ketopimeloyl-[acp] methyl ester + CO2 + Acyl-carrier protein (R10119, EC 2.3.1.179). Catalysed by 3-oxoacyl-[acyl-carrier-protein] synthase II: fabB.
7. 3-Ketopimeloyl-[acp] methyl ester => 3-Hydroxypimeloyl-[acp] methyl ester. 3-Ketopimeloyl-[acp] methyl ester + NADPH + H+ <=> 3-Hydroxypimeloyl-[acp] methyl ester + NADP+ (R10120, EC 1.1.1.100). Catalysed by 3-oxoacyl-[acyl-carrier protein] reductase: fabG, HN6_01224.
8. 3-Hydroxypimeloyl-[acp] methyl ester => Enoylpimeloyl-[acp] methyl ester. 3-Hydroxypimeloyl-[acp] methyl ester <=> Enoylpimeloyl-[acp] methyl ester + H2O (R10121, EC 4.2.1.59). Catalysed by 3-hydroxyacyl-[acyl-carrier-protein] dehydratase: fabA.
9. Enoylpimeloyl-[acp] methyl ester => Pimeloyl-[acyl-carrier protein] methyl ester. Enoylpimeloyl-[acp] methyl ester + NADPH + H+ <=> Pimeloyl-[acyl-carrier protein] methyl ester + NADP+ (R10122, EC 1.3.1.10). Catalysed by enoyl-[acyl-carrier protein] reductase I: fabI.
10. Pimeloyl-[acyl-carrier protein] methyl ester => Pimeloyl-[acyl-carrier protein]. Reaction R09725. No gene is listed for this step.

## Further reactions
  Biotin => Biotinyl-5'-AMP. ATP + Biotin <=> Diphosphate + Biotinyl-5'-AMP (R01074, EC 6.3.4.15). Catalysed by BirA family transcriptional regulator, biotin operon repressor / biotin---[acetyl-CoA-carboxylase] ligase: birA (HN6_00270).
  Biotinyl-5'-AMP => Holo-[carboxylase]. Biotinyl-5'-AMP + Apo-[carboxylase] <=> AMP + Holo-[carboxylase] (R05145, EC 6.3.4.15). Catalysed by BirA family transcriptional regulator, biotin operon repressor / biotin---[acetyl-CoA-carboxylase] ligase: birA.

## Compounds on the reference map, across all species
L-Lysine; Urea; Biotin; 7,8-Diaminononanoate; Pimeloyl-CoA; 8-Amino-7-oxononanoate; Malonyl-[acyl-carrier protein]; Biotinyl-CoA; Dethiobiotin; Pimelate; Biocytin; Biotinyl-5'-AMP; Holo-[carboxylase]; Malonyl-[acp] methyl ester; Pimeloyl-[acyl-carrier protein]; Pimeloyl-[acyl-carrier protein] methyl ester; 3-Ketoglutaryl-[acp] methyl ester; 3-Hydroxyglutaryl-[acp] methyl ester; Enoylglutaryl-[acp] methyl ester; Glutaryl-[acp] methyl ester; 3-Ketopimeloyl-[acp] methyl ester; 3-Hydroxypimeloyl-[acp] methyl ester; Enoylpimeloyl-[acp] methyl ester; Bisnorbiotin; Tetranorbiotin; Biotin sulfoxide; Biotin sulfone; Long-chain acyl-[acyl-carrier protein]; 8-Amino-7-(carboxyamino)nonanoate

## Related pathways
  Fatty acid biosynthesis; Lysine degradation
